Organism: Acidianus hospitalis W1, genome GCF_000213215.1 (Crenarchaeota); 2 of 8 orthologous groups of one pathway present.

- CysN, Sulfate adenylyltransferase large subunit (COG2895; EC 2.7.7.4): AHOS_RS08005 (WP_013776343.1, 418 aa)
- CysK, Cysteine synthase (COG0031; EC 2.5.1.47): AHOS_RS06600 (WP_013776078.1, 295 aa)
Not found in this genome: MET3 (COG2046), CysC (COG0529), CysH (COG0175), CysJ (COG0369), CysI (COG0155), CysE (COG1045)

Pathway or system: Cysteine biosynthesis.
